Reactions with no subsystem in Lactobacillus frumenti DSM 13145
Subsystem of AGORA2 Lactobacillus frumenti DSM 13145, a genome-scale metabolic model of Lactobacillus frumenti DSM 13145, version 2.01. It holds 1 reaction.

1. bio1
   0.0079397 10-Formyltetrahydrofolate + 0.0079397 2-Demethylmenaquinone 8 + 0.0079397 5-Methyltetrahydrofolate + 0.0079397 acyl carrier protein + 0.0018061 Peptidoglycan polymer (n subunits) + 0.0079397 Adenosylcobalamin + 0.0018061 Anteisoheptadecanoyllipoteichoic acid (n=24), linked, unsubstituted + 0.0018061 Anteisoheptadecanoyllipoteichoic acid (n=24), linked, N-acetyl-D-glucosamine + 0.0018061 Anteisoheptadecanoyllipoteichoic acid (n=24), linked, D-alanine substituted + 0.0018061 Anteisoheptadecanoyllipoteichoic acid (n=24), linked, glucose substituted + 0.26756 L-alanine + 0.0079397 S-Adenosyl-L-methionine + 0.1934 L-arginine + 0.14833 L-asparagine + 0.14833 L-aspartate + 41.2914 ATP + 0.0079397 calcium(2+) + 0.0079397 Chloride + 0.0085871 cardiolipin (tetraoctadecanoyl, n-C18:0) + 0.0085871 cardiolipin (14-methyl-hexadecanoyl, anteiso-C17) + 0.0085871 cardiolipin (15-methyl-hexadecanoyl, iso-C17) + 0.0079397 CoA + 0.0079397 Co2+ + 0.026124 CTP + 0.0079397 Cu2+ + 0.056954 L-cysteine + 0.015426 dATP + 0.011449 dCTP + 0.011449 dGTP + DNA replication + 0.015426 dTTP + 0.0079397 FAD + 0.0079397 Fe2+ + 0.0079397 Fe3+ + 0.261 L-glutamine + 0.261 L-glutamate + 0.40933 Glycine + 0.0018061 glycerol teichoic acid (n=45), linked, unsubstituted + 0.0018061 glycerol teichoic acid (n=45), linked, D-ala substituted + 0.0018061 glycerol teichoic acid (n=45), linked, glucose substituted + 0.0079397 Reduced glutathione + 0.042403 GTP + 41.257 H+ + 0.081948 L-histidine + 0.0018061 Isoheptadecanoyllipoteichoic acid (n=24), linked, unsubstituted + 0.0018061 Isoheptadecanoyllipoteichoic acid (n=24), linked, N-acetyl-D-glucosamine + 0.0018061 Isoheptadecanoyllipoteichoic acid (n=24), linked, D-alanine substituted + 0.0018061 Isoheptadecanoyllipoteichoic acid (n=24), linked, glucose substituted + 0.27043 L-isoleucine + 0.0079397 potassium + 0.34746 L-leucine + 0.3237 L-lysine + 0.1135 L-methionine + 0.0079397 magnesium + 0.0079397 Mn2+ + 0.0079397 Menaquinone 8 + 0.0079397 NAD+ + 0.0079397 NADP+ + 0.0085871 phosphatidylethanolamine (dioctadecanoyl, n-C18:0) + 0.0085871 Phosphatidylethanolamine (14-methyl-hexadecanoyl, anteiso-C17) + 0.0085871 Phosphatidylethanolamine (15-methyl-hexadecanoyl, iso-C17) + 0.0085871 Phosphatidylglycerol (dioctadecanoyl, n-C18:0) + 0.0085871 Phosphatidylglycerol (14-methyl-hexadecanoyl, anteiso-C17) + 0.0085871 Phosphatidylglycerol (15-methyl-hexadecanoyl, iso-C17) + 0.17619 L-phenylalanine + 0.0079397 Protoheme + 0.16103 L-proline + Protein biosynthesis + 0.0079397 Putrescine + 0.0079397 Pyridoxal 5-phosphate + 0.0079397 Ubiquinone-8 + 0.0079397 Riboflavin + RNA transcription + 0.21675 L-serine + 0.0079397 Siroheme + 0.0079397 sulfate + 0.0079397 Spermidine + 0.0018061 Stearoyllipoteichoic acid (n=24), linked, unsubstituted + 0.0018061 Stearoyllipoteichoic acid (n=24), linked, N-acetyl-D-glucosamine + 0.0018061 Stearoyllipoteichoic acid (n=24), linked, D-alanine substituted + 0.0018061 Stearoyllipoteichoic acid (n=24), linked, glucose substituted + 0.0018061 minor teichoic acid (acetylgalactosamine glucose phosphate, n=30) + 0.0079397 5,6,7,8-Tetrahydrofolate + 0.0079397 Thiamine diphosphate + 0.18684 L-threonine + 0.054496 L-tryptophan + 0.11104 L-tyrosine + 0.0018061 Undecaprenyl diphosphate + 0.028225 UTP + 0.30772 L-valine + 0.0079397 Zinc -> 0.0072242 Peptidoglycan polymer (n-1 subunits) + 41.257 ADP + 0.0079397 apoprotein + Produced biomass + 0.0079397 Cobinamide + 0.0079397 5,6-Dimethylbenzimidazole + 45.354 H2O + 41.2491 phosphate + 0.1849 Diphosphate  (cytoplasm)